Organism: Ricinus communis
Source: CastorbeanCyc enzyme list, placed on PMN pathways by enzyme name (computationally predicted pathway/genome database)

Reaction steps:
1. GDP-α-D-mannose => GDP-4-dehydro-α-D-rhamnose + H2O (EC 4.2.1.47)
   enzyme: GDP-mannose 4,6-dehydratase, encoded by 28623.T000020, 36004.T000001
2. GDP-4-dehydro-α-D-rhamnose => GDP-4-dehydro-6-deoxy-β-L-galactose (EC 5)
   enzyme: GDP-L-fucose synthase, encoded by 30055.T000073
3. GDP-4-dehydro-6-deoxy-β-L-galactose + NADPH + H+ => GDP-β-L-fucose + NADP+ (EC 1)
   enzyme: GDP-L-fucose synthase, encoded by 30055.T000073

Genes (3): 28623.T000020, 36004.T000001, 30055.T000073

This is the pathway GDP-L-fucose biosynthesis I (from GDP-D-mannose)

Identifier: PWY-66
Synonyms: GDP-L-fucose biosynthesis I (de novo synthesis)
Pathway class: GDP-sugar Biosynthesis
Linked pathways: GDP-α-D-mannose -> GDP-mannose biosynthesis; GDP-α-D-mannose -> GDP-mannose biosynthesis
Evidence in the reference record: experimental

Summary (from the reference record of this pathway):
General Information: L-Fucose is an important monosaccharide found in a diverse array of organisms. It is a carbohydrate component of bacterial lipopolysaccharides, mammalian and plant glycoproteins (such as the human antigenic glycoproteins or glycolipids of erythrocyte membranes) and various plant cell wall polysaccharides. It is found in xyloglucans and rhamnogalacturonans I and II. Fucosylation is performed by fucosyltransferases which require the activated form GDP-L-fucose (GDP-Fuc) as the donor substrate. The formation of UDP-Fuc occurs via two routes: a) a de novo synthesis route from GDP-D-mannose (this pathway), and b) a salvage pathway leading to the formation of UDP-Fuc from free L-fucose (GDP-L-fucose biosynthesis II (from L-fucose)). Key Notes on the Enzymes: The de novo synthesis of GDP-Fuc from GDP-D-mannose (GDP-Man) comprises three catalytic steps, a 4,6-dehydration, a 3,5-epimerization, and a 4-reduction. The first reaction step is catalyzed by GDP-D-mannose-4,6-dehydratase which involved the formation of the intermediate GDP-4-keto-6-deoxy-D-mannose. In Arabidopsis, the MUR1 encodes a protein which was shown to possess this catalytic activity. In Arabidopsis, E.coli and humans, the second and third reactions steps have been shown to be catalyzed by a single bifunctional polypeptide: GDP-4-keto-6-deoxymannose-3,5-epimerase-4-reductase [PMID 12881408, 9525924, 8910301]. The coexpression of Arabidopsis thaliana MUR1 and GER1 (encoding for GDP-4-keto-6-deoxymannose-3,5-epimerase-4-reductase) genes in yeast cells led to the production of GDP-Fuc from GDP-Man [PMID 12881408].
